Phenylalanine metabolism in Bacteroides coprocola M16 DSM 17136
Subsystem of AGORA2 Bacteroides coprocola M16 DSM 17136, a genome-scale metabolic model of Bacteroides coprocola M16 DSM 17136, version 2.01. It holds 11 reactions and 12 genes.

- D-Erythrose 4-phosphate + H2O + Phosphoenolpyruvate -> 2-Dehydro-3-deoxy-D-arabino-heptonate 7-phosphate + phosphate in the cytosol. 3-deoxy-D-arabino-heptulosonate 7-phosphate synthetase (EC 4.1.2.15), encoded by 470145.6.peg.3464.
- 2-Dehydro-3-deoxy-D-arabino-heptonate 7-phosphate -> 3-Dehydroquinate + phosphate in the cytosol. 3-dehydroquinate synthase (EC 4.2.3.4), encoded by 470145.6.peg.3170.
- 3-Dehydroquinate -> 3-Dehydroshikimate + H2O in the cytosol. 3-dehydroquinate dehydratase, irreversible (EC 4.2.1.10), encoded by 470145.6.peg.630.
- 3-Dehydroshikimate + H+ + NADPH <-> NADP+ + Shikimate in the cytosol. shikimate dehydrogenase (EC 1.1.1.25), encoded by 470145.6.peg.30.
- ATP + Shikimate -> ADP + H+ + Shikimate 5-phosphate in the cytosol. shikimate kinase (EC 2.7.1.71), encoded by 470145.6.1710_1.peg.
- Phosphoenolpyruvate + Shikimate 5-phosphate <-> 5-O-(1-Carboxyvinyl)-3-phosphoshikimate + phosphate in the cytosol. 3-phosphoshikimate 1-carboxyvinyltransferase (EC 2.5.1.19), encoded by 470145.6.2768_6.peg.
- 5-O-(1-Carboxyvinyl)-3-phosphoshikimate -> chorismate + phosphate in the cytosol. chorismate synthase (EC 4.2.3.5), encoded by 470145.6.35_9.peg.
- chorismate -> Prephenate in the cytosol. chorismate mutase (EC 5.4.99.5), encoded by 470145.6.3464.peg.
- L-Arogenate + Oxaloacetate <-> L-aspartate + Prephenate in the cytosol. L-arogenate:2-oxoglutarate aminotransferase (EC 2.6.1.57), encoded by 470145.6.1065_21.peg or 470145.6.2108_20.peg or 470145.6.3463_16_21.peg or 470145.6.3463_16_21.peg.
- H+ + Prephenate -> CO2 + H2O + keto-phenylpyruvate in the cytosol. prephenate dehydratase (EC 4.2.1.51), encoded by 470145.6.3462_13.peg.
- 2-Oxoglutarate + L-phenylalanine <-> L-glutamate + keto-phenylpyruvate in the cytosol. Phenylalanine Transaminase (EC 2.6.1.1, 2.6.1.42, 2.6.1.5, 2.6.1.57, 2.6.1.58, 2.6.1.9), encoded by 470145.6.1065_21.peg or 470145.6.2108_20.peg or 470145.6.3463_16_21.peg or 470145.6.3463_16_21.peg.

Genes: 470145.6.3464.peg, 470145.6.35_9.peg, 470145.6.peg.3464, 470145.6.peg.3170, 470145.6.peg.630, 470145.6.1065_21.peg, 470145.6.2108_20.peg, 470145.6.3463_16_21.peg, 470145.6.3462_13.peg, 470145.6.2768_6.peg, 470145.6.peg.30, 470145.6.1710_1.peg